MapMan bin: Protein biosynthesis > mRNA quality control > Exon Junction complex (EJC) > peripheral components > component RNPS1
Species: Chenopodium quinoa
Database: MapMan bin assignment (PLAZA 5.0)
Identifier: 17.3.1.2.1
Parent bin: Protein biosynthesis > mRNA quality control > Exon Junction complex (EJC) > peripheral components

Genes assigned to this bin (2):
- LOC110690283 (serine/arginine-rich splicing factor SR45-like)
- AUR62043127
